# Chromatin organisation > nucleosome remodeling > other chromatin remodeling activities

Organism: Brachypodium distachyon
Source: MapMan bin assignment (PLAZA 5.0)

Chromatin organisation > nucleosome remodeling > other chromatin remodeling activities > Rad54-like group (2):
- LOC100835235 (protein CHROMATIN REMODELING 20)
- LOC100831864 (DNA repair and recombination protein RAD54)

Chromatin organisation > nucleosome remodeling > other chromatin remodeling activities > SSO1653-like group (7):
- LOC100827745 (E3 ubiquitin-protein ligase SHPRH)
- LOC100831770 (protein CHROMATIN REMODELING 24)
- LOC100834578 (switch 2)
- LOC100838784 (DNA excision repair protein CSB)
- LOC100839962 (protein CHROMATIN REMODELING 24)
- LOC100844565 (F-box protein At3g54460)
- LOC100845278 (TATA-binding protein-associated factor BTAF1)

Chromatin organisation > nucleosome remodeling > other chromatin remodeling activities > Rad5/16-like group (8):
LOC100838307, LOC100826734, LOC100844087, LOC100844834, LOC100833230, LOC100835802, LOC100842603, LOC100844166

Chromatin organisation > nucleosome remodeling > other chromatin remodeling activities > SMARCAL1-like group (2):
LOC100832506, LOC100825181

Identifier: 12.4.8
Parent bin: Chromatin organisation > nucleosome remodeling
Child terms with annotated genes: Chromatin organisation > nucleosome remodeling > other chromatin remodeling activities > Rad54-like group (2); Chromatin organisation > nucleosome remodeling > other chromatin remodeling activities > SSO1653-like group (7); Chromatin organisation > nucleosome remodeling > other chromatin remodeling activities > Rad5/16-like group (8); Chromatin organisation > nucleosome remodeling > other chromatin remodeling activities > SMARCAL1-like group (2)
